A KEGG organism pathway
Organism: Acinetobacter yuyunsongii (Prokaryotes > Bacteria > other Gammaproteobacteria > Acinetobacter)
Projected from a reference pathway through KEGG orthologs, so not all of it need apply to this organism.
Only part of this genome's gene assignments is listed here.

[Genes]
cysE (ABLB98_08195): serine O-acetyltransferase [K00640; EC 2.3.1.30]
pgaC (ABLB98_03850): poly-beta-1,6-N-acetyl-D-glucosamine synthase [K11936; EC 2.4.1.-]

The pathway described above: Exopolysaccharide biosynthesis - Acinetobacter yuyunsongii
KEGG pathway ayu00543
Class: Metabolism > Glycan biosynthesis and metabolism
